Pathway: Propanoate metabolism - Pseudomonas fragi
KEGG pathway pfz00640
Organism: Pseudomonas fragi (Prokaryotes > Bacteria > other Gammaproteobacteria > Pseudomonas)
Projected from a reference pathway through KEGG orthologs, so not all of it need apply to this organism.
Only part of this genome's gene assignments is listed here.
Class: Metabolism > Carbohydrate metabolism

Methylcitrate cycle (module M00982, complete in this genome):
(1) Oxaloacetate + Propanoyl-CoA <=> 2-Methylcitrate. 2-Methylcitrate + CoA <=> Propanoyl-CoA + Oxaloacetate + H2O (R00931, EC 2.3.3.5). Catalysed by 2-methylcitrate synthase: AV641_06310.
(2) 2-Methylcitrate => 2-Methyl-trans-aconitate. 2-Methylcitrate <=> 2-Methyl-trans-aconitate + H2O (R11263, EC 4.2.1.117). Catalysed by 2-methylcitrate dehydratase (2-methyl-trans-aconitate forming): AV641_06315.
(3) 2-Methyl-trans-aconitate => (Z)-But-2-ene-1,2,3-tricarboxylate. Reaction R11264.
  Alternative to steps 2-3: 2-Methylcitrate => (Z)-But-2-ene-1,2,3-tricarboxylate. 2-Methylcitrate <=> (Z)-But-2-ene-1,2,3-tricarboxylate + H2O (R04424, EC 4.2.1.79). Catalysed by 2-methylcitrate dehydratase: prpD (AV641_16770).
(4) (Z)-But-2-ene-1,2,3-tricarboxylate <=> (2S,3R)-3-Hydroxybutane-1,2,3-tricarboxylate. (2S,3R)-3-Hydroxybutane-1,2,3-tricarboxylate <=> (Z)-But-2-ene-1,2,3-tricarboxylate + H2O (R04425, EC 4.2.1.99). Catalysed by aconitate hydratase 2 / 2-methylisocitrate dehydratase: AV641_16450.
(5) (2S,3R)-3-Hydroxybutane-1,2,3-tricarboxylate <=> Succinate. (2S,3R)-3-Hydroxybutane-1,2,3-tricarboxylate <=> Pyruvate + Succinate (R00409, EC 4.1.3.30). Catalysed by isocitrate/methylisocitrate lyase: AV641_07935.
(6) Succinate => Fumarate. Quinone + Succinate <=> Hydroquinone + Fumarate (R02164, EC 1.3.5.1). Catalysed by succinate dehydrogenase flavoprotein subunit: sdhA (AV641_07750); succinate dehydrogenase iron-sulfur subunit: sdhB (AV641_07755); succinate dehydrogenase cytochrome b subunit: AV641_07740; succinate dehydrogenase membrane anchor subunit: AV641_07745.
(7) Fumarate => (S)-Malate. (S)-Malate <=> Fumarate + H2O (R01082, EC 4.2.1.2). Catalysed by fumarate hydratase, class I: AV641_16780; fumarate hydratase, class II: AV641_08075, aspA (AV641_18935).
(8) (S)-Malate => Oxaloacetate. (S)-Malate + Quinone <=> Oxaloacetate + Hydroquinone (R00361, EC 1.1.5.4). Catalysed by malate dehydrogenase (quinone): AV641_03955, AV641_13755.

Further reactions:
  Propanoyl-CoA <=> Propenoyl-CoA. Electron-transferring flavoprotein + Propanoyl-CoA <=> Reduced electron-transferring flavoprotein + Propenoyl-CoA (R04432, EC 1.3.8.1). Catalysed by butyryl-CoA dehydrogenase: AV641_09695.
  Propenoyl-CoA <=> 3-Hydroxypropionyl-CoA. 3-Hydroxypropionyl-CoA <=> Propenoyl-CoA + H2O (R03045, EC 4.2.1.17). Catalysed by enoyl-CoA hydratase: AV641_09700, AV641_10595, AV641_14295; 3-hydroxyacyl-CoA dehydrogenase / enoyl-CoA hydratase / 3-hydroxybutyryl-CoA epimerase / enoyl-CoA isomerase: fadB (AV641_07030).
  3-Oxopropanoate => Acetyl-CoA. 3-Oxopropanoate + CoA + NAD+ <=> Acetyl-CoA + CO2 + NADH + H+ (R00705, EC 1.2.1.18, 1.2.1.27). Catalysed by malonate-semialdehyde dehydrogenase (acetylating) / methylmalonate-semialdehyde dehydrogenase: AV641_09200, AV641_19975, AV641_20050.
  3-Oxopropanoate => Acetyl-CoA. 3-Oxopropanoate + CoA + NADP+ <=> Acetyl-CoA + CO2 + NADPH + H+ (R00706, EC 1.2.1.18). Catalysed by malonate-semialdehyde dehydrogenase (acetylating) / methylmalonate-semialdehyde dehydrogenase: AV641_09200, AV641_19975, AV641_20050.
  Propanoyl-CoA <=> Propionyladenylate. Propionyladenylate + CoA <=> AMP + Propanoyl-CoA (R00926, EC 6.2.1.1). Catalysed by acetyl-CoA synthetase: AV641_09680, AV641_11735, AV641_17265.
  Propionyladenylate <=> Propanoate. ATP + Propanoate <=> Diphosphate + Propionyladenylate (R01354, EC 6.2.1.1). Catalysed by acetyl-CoA synthetase: AV641_09680, AV641_11735, AV641_17265.
  Propanoyl phosphate <=> Propanoyl-CoA. Propanoyl-CoA + Orthophosphate <=> Propanoyl phosphate + CoA (R00921, EC 2.3.1.8). Catalysed by phosphate acetyltransferase: AV641_18790.
  Thiamin diphosphate + 2-Oxobutanoate => 2-(alpha-Hydroxypropyl)thiamine diphosphate. 2-Oxobutanoate + Thiamin diphosphate <=> 2-(alpha-Hydroxypropyl)thiamine diphosphate + CO2 (R10996, EC 1.2.4.4). Catalysed by 2-oxoisovalerate dehydrogenase E1 component subunit alpha: AV641_14765; 2-oxoisovalerate dehydrogenase E1 component subunit beta: AV641_14770.
  2-(alpha-Hydroxypropyl)thiamine diphosphate + Enzyme N6-(lipoyl)lysine <=> Enzyme N6-(S-propyldihydrolipoyl)lysine + Thiamin diphosphate (R10997, EC 1.2.4.4). Catalysed by 2-oxoisovalerate dehydrogenase E1 component subunit alpha: AV641_14765; 2-oxoisovalerate dehydrogenase E1 component subunit beta: AV641_14770.
  Enzyme N6-(S-propyldihydrolipoyl)lysine => Enzyme N6-(dihydrolipoyl)lysine + Propanoyl-CoA. Propanoyl-CoA + Enzyme N6-(dihydrolipoyl)lysine <=> CoA + Enzyme N6-(S-propyldihydrolipoyl)lysine (R10998, EC 2.3.1.168). Catalysed by 2-oxoisovalerate dehydrogenase E2 component (dihydrolipoyl transacylase): AV641_14775.
  Enzyme N6-(dihydrolipoyl)lysine => Enzyme N6-(lipoyl)lysine. Enzyme N6-(dihydrolipoyl)lysine + NAD+ <=> Enzyme N6-(lipoyl)lysine + NADH + H+ (R07618, EC 1.8.1.4). Catalysed by dihydrolipoyl dehydrogenase: AV641_07770, AV641_14780.
  3-Oxopropanoate <=> beta-Alanine. L-Alanine + 3-Oxopropanoate <=> Pyruvate + beta-Alanine (R00907, EC 2.6.1.18). Catalysed by beta-alanine--pyruvate transaminase: AV641_04365, AV641_11055, AV641_20055.
  beta-Alanine <=> 3-Oxopropanoate. beta-Alanine + 2-Oxoglutarate <=> 3-Oxopropanoate + L-Glutamate (R00908, EC 2.6.1.19). Catalysed by 4-aminobutyrate aminotransferase / (S)-3-amino-2-methylpropionate transaminase / 5-aminovalerate transaminase: AV641_04955.
  Acetyl-CoA => Malonyl-CoA. ATP + Acetyl-CoA + HCO3- <=> ADP + Orthophosphate + Malonyl-CoA (R00742, EC 6.4.1.2). Catalysed by acetyl-CoA carboxylase, biotin carboxylase subunit: AV641_20330; acetyl-CoA carboxylase carboxyl transferase subunit alpha: AV641_17860; acetyl-CoA carboxylase carboxyl transferase subunit beta: AV641_13500.
  (S)-Methylmalonate semialdehyde => Propanoyl-CoA. (S)-Methylmalonate semialdehyde + CoA + NAD+ <=> Propanoyl-CoA + CO2 + NADH + H+ (R00935, EC 1.2.1.27). Catalysed by malonate-semialdehyde dehydrogenase (acetylating) / methylmalonate-semialdehyde dehydrogenase: AV641_09200, AV641_19975, AV641_20050.
  Succinate <=> Succinyl-CoA. ATP + Succinate + CoA <=> ADP + Orthophosphate + Succinyl-CoA (R00405, EC 6.2.1.5). Catalysed by succinyl-CoA synthetase alpha subunit: AV641_07780; succinyl-CoA synthetase beta subunit: sucC (AV641_07775).
  Glycerone phosphate => Methylglyoxal. Glycerone phosphate <=> Methylglyoxal + Orthophosphate (R01016, EC 4.2.3.3). Catalysed by methylglyoxal synthase: AV641_17505.

Modules complete in this genome:
  Methylcitrate cycle (M00982)
